L-tryptophan biosynthesis in Hymenobacter taeanensis

Class: Amino-acid biosynthesis. Proteins placed by automatic annotation (unreviewed entries).

Sub-pathway: L-tryptophan from chorismate
Step 2 of 5: anthranilate phosphoribosyltransferase (EC 2.4.2.18). Genes: trpD (HMJ29_14880, A0A6M6BJZ1)
  N-(5-phospho-beta-D-ribosyl)anthranilate + diphosphate = 5-phospho-alpha-D-ribose 1-diphosphate + anthranilate [RHEA:11768]
Step 3 of 5: phosphoribosylanthranilate isomerase (EC 5.3.1.24). Genes: trpF (HMJ29_14890, A0A6M6BJ85)
  N-(5-phospho-beta-D-ribosyl)anthranilate = 1-(2-carboxyphenylamino)-1-deoxy-D-ribulose 5-phosphate [RHEA:21540]
Step 4 of 5: indole-3-glycerol-phosphate synthase (EC 4.1.1.48). Genes: trpC (HMJ29_14885, A0A6M6BM03)
  1-(2-carboxyphenylamino)-1-deoxy-D-ribulose 5-phosphate + H(+) = (1S,2R)-1-C-(indol-3-yl)glycerol 3-phosphate + CO2 + H2O [RHEA:23476]
Step 5 of 5: tryptophan synthase (EC 4.2.1.20). Genes: trpB (HMJ29_14895, A0A6M6BJ49), trpA (HMJ29_14900, A0A6M6BJV5)
  (1S,2R)-1-C-(indol-3-yl)glycerol 3-phosphate + L-serine = D-glyceraldehyde 3-phosphate + L-tryptophan + H2O [RHEA:10532]

Not placed at a step:
Other members. Genes: HMJ29_17520 (A0A6M6BKV7)
